Glycine, serine and threonine metabolism - Streptomyces calvus
KEGG pathway sast00260
Organism: Streptomyces calvus (Prokaryotes > Bacteria > Actinomycetota > Streptomyces)
Derived from the reference map by orthology, which does not show that the pathway is active here.
Class: Metabolism > Amino acid metabolism

Serine is derived from 3-phospho-D-glycerate, an intermediate of glycolysis, and glycine is derived from serine. Threonine is an essential amino acid, which animals cannot synthesize. In bacteria and plants, threonine is derived from aspartate.

Threonine biosynthesis, aspartate => homoserine => threonine (module M00018, complete in this genome):
(1) L-Aspartate => 4-Phospho-L-aspartate. ATP + L-Aspartate <=> ADP + 4-Phospho-L-aspartate (R00480, EC 2.7.2.4). Catalysed by aspartate kinase: CD934_16415.
(2) 4-Phospho-L-aspartate => L-Aspartate 4-semialdehyde. L-Aspartate 4-semialdehyde + Orthophosphate + NADP+ <=> 4-Phospho-L-aspartate + NADPH + H+ (R02291, EC 1.2.1.11). Catalysed by aspartate-semialdehyde dehydrogenase: CD934_16420, CD934_22085.
(3) L-Aspartate 4-semialdehyde <=> L-Homoserine. L-Homoserine + NAD+ <=> L-Aspartate 4-semialdehyde + NADH + H+ (R01773, EC 1.1.1.3). Catalysed by homoserine dehydrogenase: CD934_10330. Alternatively: L-Homoserine + NADP+ <=> L-Aspartate 4-semialdehyde + NADPH + H+ (R01775, EC 1.1.1.3). Catalysed by homoserine dehydrogenase: CD934_10330.
(4) L-Homoserine => O-Phospho-L-homoserine. ATP + L-Homoserine <=> ADP + O-Phospho-L-homoserine (R01771, EC 2.7.1.39). Catalysed by homoserine kinase: CD934_10320.
(5) O-Phospho-L-homoserine => L-Threonine. O-Phospho-L-homoserine + H2O <=> L-Threonine + Orthophosphate (R01466, EC 4.2.3.1). Catalysed by threonine synthase: CD934_10325, CD934_13330.

Ectoine biosynthesis, aspartate => ectoine (module M00033, complete in this genome):
(1) L-Aspartate => 4-Phospho-L-aspartate. Reaction R00480 (CD934_16415), as in step 1 of module M00018.
(2) 4-Phospho-L-aspartate => L-Aspartate 4-semialdehyde. Reaction R02291 (CD934_16420, CD934_22085), as in step 2 of module M00018.
(3) L-Aspartate 4-semialdehyde => L-2,4-Diaminobutanoate. L-Glutamate + L-Aspartate 4-semialdehyde <=> 2-Oxoglutarate + L-2,4-Diaminobutanoate (R06977, EC 2.6.1.76). Catalysed by diaminobutyrate-2-oxoglutarate transaminase: ectB (CD934_26330).
(4) L-2,4-Diaminobutanoate => N(gamma)-Acetyldiaminobutyrate. L-2,4-Diaminobutanoate + Acetyl-CoA <=> N(gamma)-Acetyldiaminobutyrate + CoA (R06978, EC 2.3.1.178). Catalysed by L-2,4-diaminobutyric acid acetyltransferase: ectA (CD934_26335).
(5) N(gamma)-Acetyldiaminobutyrate => Ectoine. N(gamma)-Acetyldiaminobutyrate <=> H2O + Ectoine (R06979, EC 4.2.1.108). Catalysed by L-ectoine synthase: ectC (CD934_26325).

Serine biosynthesis, glycerate-3P => serine (module M00020, complete in this genome):
(1) 3-Phospho-D-glycerate <=> 3-Phosphonooxypyruvate. 3-Phospho-D-glycerate + NAD+ <=> 3-Phosphonooxypyruvate + NADH + H+ (R01513, EC 1.1.1.95). Catalysed by D-3-phosphoglycerate dehydrogenase / 2-oxoglutarate reductase: CD934_09440, CD934_17615.
(2) 3-Phosphonooxypyruvate <=> O-Phospho-L-serine. O-Phospho-L-serine + 2-Oxoglutarate <=> 3-Phosphonooxypyruvate + L-Glutamate (R04173, EC 2.6.1.52). Catalysed by phosphoserine aminotransferase: CD934_12990.
(3) O-Phospho-L-serine => L-Serine. O-Phospho-L-serine + H2O <=> L-Serine + Orthophosphate (R00582, EC 3.1.3.3). Catalysed by phosphoserine phosphatase: serB (CD934_26635).

Glycine cleavage system (module M00621, complete in this genome):
(1) Glycine + Lipoylprotein <=> [Protein]-S8-aminomethyldihydrolipoyllysine + CO2 (R03425, EC 1.4.4.2). Catalysed by glycine cleavage system P protein (glycine dehydrogenase): gcvP (CD934_28850).
(2) [Protein]-S8-aminomethyldihydrolipoyllysine + Tetrahydrofolate <=> Dihydrolipoylprotein + 5,10-Methylenetetrahydrofolate + Ammonia (R04125, EC 2.1.2.10). Catalysed by glycine cleavage system T protein (aminomethyltransferase): gcvT (CD934_09715).
(3) Dihydrolipoylprotein => Lipoylprotein. Dihydrolipoylprotein + NAD+ <=> Lipoylprotein + NADH + H+ (R03815, EC 1.8.1.4). Catalysed by dihydrolipoyl dehydrogenase: lpdA (CD934_24595).
(4) From the substrate of step 2: Glycine + Tetrahydrofolate => Ammonia + 5,10-Methylenetetrahydrofolate. Glycine + Tetrahydrofolate + NAD+ <=> 5,10-Methylenetetrahydrofolate + Ammonia + CO2 + NADH + H+ (R01221, EC 1.4.1.27). Catalysed by glycine cleavage system P protein (glycine dehydrogenase): gcvP; dihydrolipoyl dehydrogenase: lpdA; glycine cleavage system T protein (aminomethyltransferase): gcvT; glycine cleavage system H protein: gcvH (CD934_09720).

Cysteine biosynthesis, homocysteine + serine => cysteine (module M00338, complete in this genome):
(1) L-Serine + L-Homocysteine => L-Cystathionine. L-Serine + L-Homocysteine <=> L-Cystathionine + H2O (R01290, EC 4.2.1.22). Catalysed by cystathionine beta-synthase: CD934_19950.
(2) L-Cystathionine <=> L-Cysteine. L-Cystathionine + H2O <=> L-Cysteine + Ammonia + 2-Oxobutanoate (R01001, EC 4.4.1.1). Catalysed by cystathionine gamma-lyase: CD934_14920.

Betaine degradation, bacteria, betaine => pyruvate (module M00975, partly present):
(1) Betaine => N,N-Dimethylglycine. Reaction R13016. No gene is listed for this step.
(2) N,N-Dimethylglycine => Sarcosine. Reaction R01564 or R01565 or R13028. No gene is listed for this step.
(3) Sarcosine => Glycine. Sarcosine + H2O + Oxygen <=> Glycine + Formaldehyde + Hydrogen peroxide (R00610, EC 1.5.3.1). Catalysed by sarcosine oxidase: CD934_07070.
(4) Glycine <=> L-Serine. 5,10-Methylenetetrahydrofolate + Glycine + H2O <=> Tetrahydrofolate + L-Serine (R00945, EC 2.1.2.1). Catalysed by glycine hydroxymethyltransferase: CD934_09725, CD934_10280, CD934_12530.
(5) L-Serine => Pyruvate. L-Serine <=> Pyruvate + Ammonia (R00220, EC 4.3.1.17, 4.3.1.19). Catalysed by L-serine dehydratase: CD934_09730; threonine dehydratase: CD934_02140, CD934_12020.

Further reactions:
Betaine aldehyde => Betaine. Betaine aldehyde + NAD+ + H2O <=> Betaine + NADH + 2 H+ (R02565, EC 1.2.1.8). Catalysed by betaine-aldehyde dehydrogenase: CD934_08720, CD934_08750, CD934_12585.
Betaine aldehyde => Betaine. Betaine aldehyde + NADP+ + H2O <=> Betaine + NADPH + 2 H+ (R02566, EC 1.2.1.8). Catalysed by betaine-aldehyde dehydrogenase: CD934_08720, CD934_08750, CD934_12585.
L-2,4-Diaminobutanoate => 1,3-Diaminopropane. L-2,4-Diaminobutanoate <=> 1,3-Diaminopropane + CO2 (R07650, EC 4.1.1.86). Catalysed by L-2,4-diaminobutyrate decarboxylase: CD934_25450.
Ectoine => 5-Hydroxyectoine. Ectoine + 2-Oxoglutarate + Oxygen <=> 5-Hydroxyectoine + Succinate + CO2 (R08050, EC 1.14.11.55). Catalysed by ectoine hydroxylase: thpD (CD934_26320).
L-Threonine <=> Glycine. L-Threonine <=> Glycine + Acetaldehyde (R00751, EC 4.1.2.48). Catalysed by threonine aldolase: CD934_30085.
Glycine => Glyoxylate. Glycine + H2O + Oxygen <=> Glyoxylate + Ammonia + Hydrogen peroxide (R00366, EC 1.4.3.3). Catalysed by D-amino-acid oxidase: CD934_03375, CD934_22680.
Glycine <=> L-2-Amino-3-oxobutanoic acid. Acetyl-CoA + Glycine <=> CoA + L-2-Amino-3-oxobutanoic acid (R00371, EC 2.3.1.29). Catalysed by glycine C-acetyltransferase: CD934_03150.
Aminoacetone => Methylglyoxal. Aminoacetone + H2O + Oxygen <=> Methylglyoxal + Ammonia + Hydrogen peroxide (R02529, EC 1.4.3.4). Catalysed by monoamine oxidase: CD934_15855.
Glycine => 5-Aminolevulinate. Succinyl-CoA + Glycine <=> 5-Aminolevulinate + CoA + CO2 (R00830, EC 2.3.1.37). Catalysed by 5-aminolevulinate synthase: hemA (CD934_29265).
Glycine <=> L-Allothreonine. L-Allothreonine <=> Glycine + Acetaldehyde (R06171, EC 4.1.2.48). Catalysed by threonine aldolase: CD934_30085.
L-Threonine => 2-Oxobutanoate. L-Threonine <=> 2-Oxobutanoate + Ammonia (R00996, EC 4.3.1.19). Catalysed by threonine dehydratase: CD934_02140, CD934_12020.
L-Threonine => L-2-Amino-3-oxobutanoic acid. L-Threonine + NAD+ <=> L-2-Amino-3-oxobutanoic acid + NADH + H+ (R01465, EC 1.1.1.103). Catalysed by threonine 3-dehydrogenase: CD934_03155.
L-Serine => L-Cysteine. L-Serine + Hydrogen sulfide <=> L-Cysteine + H2O (R00891, EC 4.2.1.22). Catalysed by cystathionine beta-synthase: CD934_19950.
L-Serine => Phosphatidylserine. CDP-diacylglycerol + L-Serine <=> CMP + Phosphatidylserine (R01800, EC 2.7.8.8). Catalysed by CDP-diacylglycerol---serine O-phosphatidyltransferase: pssA (CD934_04610).
L-Serine => L-Tryptophan. L-Serine + Indoleglycerol phosphate <=> L-Tryptophan + D-Glyceraldehyde 3-phosphate + H2O (R02722, EC 4.2.1.20). Catalysed by tryptophan synthase alpha chain: CD934_25355; tryptophan synthase beta chain: trpB (CD934_25350).
D-Glycerate => 2-Phospho-D-glycerate. D-Glycerate + ATP <=> 2-Phospho-D-glycerate + ADP (R08572, EC 2.7.1.165). Catalysed by glycerate 2-kinase: CD934_04620, CD934_24765.
2-Phospho-D-glycerate <=> 3-Phospho-D-glycerate (R01518, EC 5.4.2.11). Catalysed by 2,3-bisphosphoglycerate-dependent phosphoglycerate mutase: CD934_13545.

Compounds on the reference map, across all species:
CO2; Ammonia; Pyruvate; Glycine; Glyoxylate; L-Aspartate; L-Serine; L-Tryptophan; L-Cysteine; Tetrahydrofolate; 2-Oxobutanoate; Choline; 5,10-Methylenetetrahydrofolate; Hydroxypyruvate; L-Threonine; 3-Phospho-D-glycerate; Sarcosine; D-Glycerate; L-Homoserine; Creatine; 5-Aminolevulinate; L-Aspartate 4-semialdehyde; Methylglyoxal; Betaine aldehyde; Guanidinoacetate; 2-Phospho-D-glycerate; Betaine; D-Serine; 1,3-Diaminopropane; O-Phospho-L-serine; N,N-Dimethylglycine; O-Phospho-L-homoserine; [Protein]-S8-aminomethyldihydrolipoyllysine; Aminoacetone; Lipoylprotein; L-Cystathionine; Phosphatidylserine; Dihydrolipoylprotein; 4-Phospho-L-aspartate; (R)-1-Aminopropan-2-ol; 3-Phosphonooxypyruvate; L-2,4-Diaminobutanoate; L-2-Amino-3-oxobutanoic acid; L-Allothreonine; Ectoine; N(gamma)-Acetyldiaminobutyrate; 5-Hydroxyectoine; N(alpha)-Acetyl-L-2,4-diaminobutyrate

Modules complete in this genome:
Serine biosynthesis, glycerate-3P => serine (M00020)
Ectoine biosynthesis, aspartate => ectoine (M00033)
Cysteine biosynthesis, homocysteine + serine => cysteine (M00338)
Threonine biosynthesis, aspartate => homoserine => threonine (M00018)
Glycine cleavage system (M00621)

Related pathways:
Glycolysis / Gluconeogenesis; Citrate cycle (TCA cycle); Purine metabolism; Alanine, aspartate and glutamate metabolism; Cysteine and methionine metabolism; Valine, leucine and isoleucine biosynthesis; Lysine biosynthesis; Arginine and proline metabolism; Cyanoamino acid metabolism; D-Amino acid metabolism; Glycerophospholipid metabolism; Sphingolipid metabolism; Pyruvate metabolism; Glyoxylate and dicarboxylate metabolism; Propanoate metabolism; Methane metabolism; Porphyrin metabolism; Sulfur metabolism
